L-leucine degradation in Brachypodium distachyon

Class: Amino-acid degradation. Proteins placed by automatic annotation (unreviewed entries).

Sub-pathway: (S)-3-hydroxy-3-methylglutaryl-CoA from 3-isovaleryl-CoA
Step 2 of 3: methylcrotonoyl-CoA carboxylase (EC 6.4.1.4). Genes: LOC100826561 (I1I750)
  3-methylbut-2-enoyl-CoA + hydrogencarbonate + ATP = 3-methyl-(2E)-glutaconyl-CoA + ADP + phosphate + H(+) [RHEA:13589]
